One subsystem of EMBL GEMs Dickeya paradisiaca NCPPB 2511, a genome-scale metabolic model of Dickeya paradisiaca NCPPB 2511: 235 reactions and 8 genes (part 2 of 2).
The model file names no subsystems; reactions are grouped by the subsystem or pathway that their identifiers have in BiGG, VMH, KEGG or MetaCyc, so a group may be only a fragment of its pathway.

116. D-glucuronate 1-phosphate transport via diffusion (extracellular to periplasm)
   D-Glucuronate 1-phosphate [extracellular space] <-> D-Glucuronate 1-phosphate [periplasm]
   Genes: WP_012765250.1 or WP_012765251.1

117. D-glucuronat transport via diffusion (extracellular to periplasm)
   D-Glucuronate [extracellular space] <-> D-Glucuronate [periplasm]
   Genes: WP_012765250.1 or WP_012765251.1

118. L-glutamine transport via diffusion (extracellular to periplasm)
   L-Glutamine [extracellular space] <-> L-Glutamine [periplasm]
   Genes: WP_012765250.1 or WP_012765251.1

119. L-glutamate transport via diffusion (extracellular to periplasm)
   L-Glutamate [extracellular space] <-> L-Glutamate [periplasm]
   Genes: WP_012765250.1 or WP_012765251.1

120. Glyceraldehyde transport via diffusion (extracellular to periplasm)
   D-Glyceraldehyde [extracellular space] <-> D-Glyceraldehyde [periplasm]
   Genes: WP_012765250.1 or WP_012765251.1

121. Glycine betaine transport via diffusion (extracellular to periplasm)
   Glycine betaine [extracellular space] <-> Glycine betaine [periplasm]
   Genes: WP_012765250.1 or WP_012765251.1

122. Glycerol-2-phosphate transport via diffusion (extracellular to periplasm)
   Glycerol 2-phosphate [extracellular space] <-> Glycerol 2-phosphate [periplasm]
   Genes: WP_012765250.1 or WP_012765251.1

123. Glycerol-3-phosphate transport via diffusion (extracellular to periplasm)
   Glycerol 3-phosphate [extracellular space] <-> Glycerol 3-phosphate [periplasm]
   Genes: WP_012765250.1 or WP_012765251.1

124. D-glycerate transport via diffusion (extracellular to periplasm)
   (R)-Glycerate [extracellular space] <-> (R)-Glycerate [periplasm]
   Genes: WP_012765250.1 or WP_012765251.1

125. Glycolate transport via diffusion (extracellular to periplasm)
   Glycolate [extracellular space] <-> Glycolate [periplasm]
   Genes: WP_012765250.1 or WP_012765251.1

126. Glycerol transport via diffusion (extracellular to periplasm)
   Glycerol [extracellular space] <-> Glycerol [periplasm]
   Genes: WP_012765250.1 or WP_012765251.1

127. Glycine transport via diffusion (extracellular to periplasm)
   Glycine [extracellular space] <-> Glycine [periplasm]
   Genes: WP_012765250.1 or WP_012765251.1

128. GMP transport via diffusion (extracellular to periplasm)
   GMP [extracellular space] <-> GMP [periplasm]
   Genes: WP_012765250.1 or WP_012765251.1

129. Guanosine transport via diffusion (extracellular to periplasm)
   Guanosine [extracellular space] <-> Guanosine [periplasm]
   Genes: WP_012765250.1 or WP_012765251.1

130. Glutathione transport via diffusion (extracellular to periplasm)
   Reduced glutathione [extracellular space] <-> Reduced glutathione [periplasm]
   Genes: WP_012765250.1 or WP_012765251.1

131. GTP transport via diffusion (extracellular to periplasm)
   GTP [extracellular space] <-> GTP [periplasm]
   Genes: WP_012765250.1 or WP_012765251.1

132. Hydrogen peroxide transport via diffusion (external)
   Hydrogen peroxide [extracellular space] <-> Hydrogen peroxide [periplasm]
   Genes: WP_012765250.1 or WP_012765251.1

133. H2O transport via diffusion (extracellular to periplasm)
   H2O [extracellular space] <-> H2O [periplasm]
   Genes: WP_012765250.1 or WP_012765251.1 or WP_015854380.1 (can also be spontaneous)

134. H2s transport via diffusion (extracellular to periplasm)
   Hydrogen sulfide [extracellular space] <-> Hydrogen sulfide [periplasm]
   Genes: WP_012765250.1 or WP_012765251.1

135. Hydrogen transport via diffusion (extracellular to periplasm)
   H2 [extracellular space] <-> H2 [periplasm]
   Genes: WP_012765250.1 or WP_012765251.1

136. Mercury (Hg+2) transport via diffusion (extracellular to periplasm)
   Hg2+ [extracellular space] <-> Hg2+ [periplasm]
   Genes: WP_012765250.1 or WP_012765251.1

137. L-histidine transport via diffusion (extracellular to periplasm)
   L-Histidine [extracellular space] <-> L-Histidine [periplasm]
   Genes: WP_012765250.1 or WP_012765251.1

138. L-homoserine transport via diffusion (extracellular to periplasm)
   L-Homoserine [extracellular space] <-> L-Homoserine [periplasm]
   Genes: WP_012765250.1 or WP_012765251.1

139. Proton transport via diffusion (extracellular to periplasm)
   H+ [extracellular space] <-> H+ [periplasm]
   Genes: WP_012765250.1 or WP_012765251.1

140. Hexanoate transport via diffusion (extracellular to periplasm)
   Hexanoate (n-C6:0) [extracellular space] <-> Hexanoate (n-C6:0) [periplasm]
   Genes: WP_012765250.1 or WP_012765251.1

141. Hypoxanthine transport via diffusion (extracellular to periplasm)
   Hypoxanthine [extracellular space] <-> Hypoxanthine [periplasm]
   Genes: WP_012765250.1 or WP_012765251.1

142. Citrate transport via diffusion extracellular to periplasm
   Isocitrate [extracellular space] <-> Isocitrate [periplasm]
   Genes: WP_012765250.1 or WP_012765251.1 or WP_015854596.1

143. L-idonate transport via diffusion (extracellular to periplasm)
   L-Idonate [extracellular space] <-> L-Idonate [periplasm]
   Genes: WP_012765250.1 or WP_012765251.1

144. L-isoleucine transport via diffusion (extracellular to periplasm)
   L-Isoleucine [extracellular space] <-> L-Isoleucine [periplasm]
   Genes: WP_012765250.1 or WP_012765251.1

145. IMP transport via diffusion (extracellular to periplasm)
   IMP [extracellular space] <-> IMP [periplasm]
   Genes: WP_012765250.1 or WP_012765251.1

146. Indole transport via diffusion (extracellular to periplasm)
   Indole [extracellular space] <-> Indole [periplasm]
   Genes: WP_012765250.1 or WP_012765251.1

147. Inositol transport via diffusion (extracellular to periplasm)
   Myo-Inositol [extracellular space] <-> Myo-Inositol [periplasm]
   Genes: WP_012765250.1 or WP_012765251.1

148. Isethionate transport via diffusion (extracellular to periplasm)
   Isethionic acid [extracellular space] <-> Isethionic acid [periplasm]
   Genes: WP_012765250.1 or WP_012765251.1

149. Potassium transport via diffusion (extracellular to periplasm)
   Potassium [extracellular space] <-> Potassium [periplasm]
   Genes: WP_012765250.1 or WP_012765251.1

150. Lactose transport via diffusion (extracellular to periplasm)
   Lactose [extracellular space] <-> Lactose [periplasm]
   Genes: WP_012765250.1 or WP_012765251.1

151. L-leucine transport via diffusion (extracellular to periplasm)
   L-Leucine [extracellular space] <-> L-Leucine [periplasm]
   Genes: WP_012765250.1 or WP_012765251.1

152. Lipoate transport via diffusion (extracellular to periplasm)
   Lipoate [extracellular space] <-> Lipoate [periplasm]
   Genes: WP_012765250.1 or WP_012765251.1

153. L-lysine transport via diffusion (extracellular to periplasm)
   L-Lysine [extracellular space] <-> L-Lysine [periplasm]
   Genes: WP_012765250.1 or WP_012765251.1

154. L-Lyxose transport via diffusion (extracellular to periplasm)
   L-Lyxose [extracellular space] <-> L-Lyxose [periplasm]
   Genes: WP_012765250.1 or WP_012765251.1

155. D-Malate transport via diffusion (extracellular to periplasm)
   D-Malate [extracellular space] <-> D-Malate [periplasm]
   Genes: WP_012765250.1 or WP_012765251.1

156. Malate transport via diffusion (extracellular to periplasm)
   L-Malate [extracellular space] <-> L-Malate [periplasm]
   Genes: WP_012765250.1 or WP_012765251.1

157. 2-O-alpha-mannosyl-D-glycerate transport via diffusion (extracellular to periplasm)
   2(alpha-D-Mannosyl)-D-glycerate [extracellular space] <-> 2(alpha-D-Mannosyl)-D-glycerate [periplasm]
   Genes: WP_012765250.1 or WP_012765251.1

158. D-mannose transport via diffusion (extracellular to periplasm)
   D-Mannose [extracellular space] <-> D-Mannose [periplasm]
   Genes: WP_012765250.1 or WP_012765251.1

159. Melibiose transport via diffusion (extracellular to periplasm)
   Melibiose [extracellular space] <-> Melibiose [periplasm]
   Genes: WP_012765250.1 or WP_012765251.1

160. Methanol transport via diffusion (extracellular to periplasm)
   Methanol [extracellular space] <-> Methanol [periplasm]
   Genes: WP_012765250.1 or WP_012765251.1

161. L-methionine transport via diffusion (extracellular to periplasm)
   L-Methionine [extracellular space] <-> L-Methionine [periplasm]
   Genes: WP_012765250.1 or WP_012765251.1

162. Magnesium (Mg+2) transport via diffusion (extracellular to periplasm)
   Magnesium [extracellular space] <-> Magnesium [periplasm]
   Genes: WP_012765250.1 or WP_012765251.1

163. Minocycline transport via diffusion (extracellular to periplasm)
   Minocycline [extracellular space] <-> Minocycline [periplasm]
   Genes: WP_012765250.1 or WP_012765251.1

164. Manganese (Mn+2) transport via diffusion (extracellular to periplasm)
   Mn2+ [extracellular space] <-> Mn2+ [periplasm]
   Genes: WP_012765250.1 or WP_012765251.1

165. Molybdate transport via diffusion (extracellular to periplasm)
   Molybdate [extracellular space] <-> Molybdate [periplasm]
   Genes: WP_012765250.1 or WP_012765251.1

166. Methanesulfonate transport via diffusion (extracellular to periplasm)
   Methanesulfonate [extracellular space] <-> Methanesulfonate [periplasm]
   Genes: WP_012765250.1 or WP_012765251.1

167. Nitrious oxide transport via diffusion (extracellular to periplasm)
   Nitrous oxide [extracellular space] <-> Nitrous oxide [periplasm]
   Genes: WP_012765250.1 or WP_012765251.1

168. Nicotinic acid transport via diffusion (extracellular to periplasm)
   Nicotinate [extracellular space] <-> Nicotinate [periplasm]
   Genes: WP_012765250.1 or WP_012765251.1

169. Sodium transport via diffusion (extracellular to periplasm)
   Sodium [extracellular space] <-> Sodium [periplasm]
   Genes: WP_012765250.1 or WP_012765251.1

170. Ammonia transport via diffusion (extracellular to periplasm)
   Ammonium [extracellular space] <-> Ammonium [periplasm]
   Genes: WP_012765250.1 or WP_012765251.1 (can also be spontaneous)

171. Nickel transport via diffusion (extracellular to periplasm)
   Nickel [extracellular space] <-> Nickel [periplasm]
   Genes: WP_012765250.1 or WP_012765251.1

172. NMN transport via diffusion (extracellular to periplasm)
   NMN [extracellular space] <-> NMN [periplasm]
   Genes: WP_012765250.1 or WP_012765251.1

173. Nitrite transport via diffusion (extracellular to periplasm)
   Nitrite [extracellular space] <-> Nitrite [periplasm]
   Genes: WP_012765250.1 or WP_012765251.1

174. Nitrate transport via diffusion (extracellular to periplasm)
   Nitrate [extracellular space] <-> Nitrate [periplasm]
   Genes: WP_012765250.1 or WP_012765251.1

175. Nitric oxide transport via diffusion (extracellular to periplasm)
   Nitric oxide [extracellular space] <-> Nitric oxide [periplasm]
   Genes: WP_012765250.1 or WP_012765251.1

176. Oxygen transport via diffusion (extracellular to periplasm)
   O2 [extracellular space] <-> O2 [periplasm]
   Genes: WP_012765250.1 or WP_012765251.1

177. Oxaloacetate transport via diffusion extracellular to periplasm, EC 5.3.2.2
   Oxaloacetate [extracellular space] <-> Oxaloacetate [periplasm]
   Genes: WP_012765250.1 or WP_012765251.1 or WP_015854596.1

178. Octanoate transport via diffusion (extracellular to periplasm)
   Octanoate (n-C8:0) [extracellular space] <-> Octanoate (n-C8:0) [periplasm]
   Genes: WP_012765250.1 or WP_012765251.1

179. Ornithine transport via diffusion (extracellular to periplasm)
   Ornithine [extracellular space] <-> Ornithine [periplasm]
   Genes: WP_012765250.1 or WP_012765251.1

180. Orotate transport via diffusion (extracellular to periplasm)
   Orotate [extracellular space] <-> Orotate [periplasm]
   Genes: WP_012765250.1 or WP_012765251.1

181. Phenethylacetaldehyde transport via diffusion (extracellular to periplasm)
   Phenylacetaldehyde [extracellular space] <-> Phenylacetaldehyde [periplasm]
   Genes: WP_012765250.1 or WP_012765251.1

182. Phenethylamine transport via diffusion (extracellular to periplasm)
   Phenethylamine [extracellular space] <-> Phenethylamine [periplasm]
   Genes: WP_012765250.1 or WP_012765251.1

183. L-phenylalanine transport via diffusion (extracellular to periplasm)
   L-Phenylalanine [extracellular space] <-> L-Phenylalanine [periplasm]
   Genes: WP_012765250.1 or WP_012765251.1

184. Phosphate transport via diffusion (extracellular to periplasm)
   Phosphate [extracellular space] <-> Phosphate [periplasm]
   Genes: WP_012765250.1 or WP_012765251.1

185. Pantothenate transport via diffusion (extracellular to periplasm)
   (R)-Pantothenate [extracellular space] <-> (R)-Pantothenate [periplasm]
   Genes: WP_012765250.1 or WP_012765251.1

186. Propionate transport via diffusion
   Propionate (n-C3:0) [extracellular space] <-> Propionate (n-C3:0) [periplasm]
   Genes: WP_012765250.1 or WP_012765251.1

187. 3-phenylpropionate transport via diffusion (extracellular to periplasm)
   Phenylpropanoate [extracellular space] <-> Phenylpropanoate [periplasm]
   Genes: WP_012765250.1 or WP_012765251.1

188. L-Prolinylglycine transport via diffusion (extracellular to periplasm)
   L-Prolinylglycine [extracellular space] <-> L-Prolinylglycine [periplasm]
   Genes: WP_012765250.1 or WP_012765251.1

189. L-proline transport via diffusion (extracellular to periplasm)
   L-Proline [extracellular space] <-> L-Proline [periplasm]
   Genes: WP_012765250.1 or WP_012765251.1

190. Putrescine transport via diffusion (extracellular to periplasm)
   Putrescine [extracellular space] <-> Putrescine [periplasm]
   Genes: WP_012765250.1 or WP_012765251.1

191. Pyridoxamine transport via diffusion (extracellular)
   Pyridoxamine [extracellular space] <-> Pyridoxamine [periplasm]
   Genes: WP_012765250.1 or WP_012765251.1

192. Pyruvate transport via diffusion (extracellular to periplasm)
   Pyruvate [extracellular space] <-> Pyruvate [periplasm]
   Genes: WP_012765250.1 or WP_012765251.1

193. Quinate transport via diffusion (extracellular to periplasm)
   Quinate [extracellular space] <-> Quinate [periplasm]
   Genes: WP_012765250.1 or WP_012765251.1

194. Raffinose transport transport via diffusion extracellular to periplasm
   Raffinose [extracellular space] <-> Raffinose [periplasm]
   Genes: WP_012765250.1 or WP_012765251.1 or WP_012765515.1 or WP_015854596.1

195. Ribose transport via diffusion (extracellular to periplasm)
   D-Ribose [extracellular space] <-> D-Ribose [periplasm]
   Genes: WP_012765250.1 or WP_012765251.1

196. L-rhamnose transport via diffusion (extracellular to periplasm)
   L-Rhamnose [extracellular space] <-> L-Rhamnose [periplasm]
   Genes: WP_012765250.1 or WP_012765251.1

197. Salicin transport transport via diffusion extracellular to periplasm
   Salicin [extracellular space] <-> Salicin [periplasm]
   Genes: WP_012765250.1 or WP_012765251.1 or WP_012765515.1 or WP_015854596.1

198. L-serine transport via diffusion (extracellular to periplasm)
   L-Serine [extracellular space] <-> L-Serine [periplasm]
   Genes: WP_012765250.1 or WP_012765251.1

199. Shikimate transport via diffusion (extracellular to periplasm)
   Shikimate [extracellular space] <-> Shikimate [periplasm]
   Genes: WP_012765250.1 or WP_012765251.1

200. Sulfite transport via diffusion (extracellular to periplasm)
   Sulfite [extracellular space] <-> Sulfite [periplasm]
   Genes: WP_012765250.1 or WP_012765251.1

201. Sulfate transport via diffusion (extracellular to periplasm)
   Sulfate [extracellular space] <-> Sulfate [periplasm]
   Genes: WP_012765250.1 or WP_012765251.1

202. Spermidine transport via diffusion (extracellular to periplasm)
   Spermidine [extracellular space] <-> Spermidine [periplasm]
   Genes: WP_012765250.1 or WP_012765251.1

203. Succinate transport via diffusion (extracellular to periplasm)
   Succinate [extracellular space] <-> Succinate [periplasm]
   Genes: WP_012765250.1 or WP_012765251.1

204. Sucrose transport transport via diffusion (extracellular to periplasm)
   Sucrose [extracellular space] <-> Sucrose [periplasm]
   Genes: WP_012765250.1 or WP_012765251.1 or WP_015855248.1

205. Sucrose transport via permease
   Sucrose [periplasm] -> Sucrose [cytosol]
   Genes: WP_015853906.1

206. Sulfoaceate transport via diffusion (extracellular to periplasm)
   Sulfoacetate [extracellular space] <-> Sulfoacetate [periplasm]
   Genes: WP_012765250.1 or WP_012765251.1

207. D-tartrate transport via diffusion (extracellular to periplasm)
   D-tartrate [extracellular space] <-> D-tartrate [periplasm]
   Genes: WP_012765250.1 or WP_012765251.1

208. Tartrate transport via diffusion (extracellular to periplasm)
   L-tartrate [extracellular space] <-> L-tartrate [periplasm]
   Genes: WP_012765250.1 or WP_012765251.1

209. Thiocyanate transport via diffusion (extracellular to periplasm)
   Thiocyanate [extracellular space] <-> Thiocyanate [periplasm]
   Genes: WP_012765250.1 or WP_012765251.1

210. Tetrathionate transport via diffusion extracellular to periplasm
   Tetrathionate [extracellular space] <-> Tetrathionate [periplasm]
   Genes: WP_012765250.1 or WP_012765251.1 or WP_015854596.1

211. Thymidine transport via diffusion (extracellular to periplasm)
   Thymidine [extracellular space] <-> Thymidine [periplasm]
   Genes: WP_012765250.1 or WP_012765251.1

212. Thiamine transport via diffusion (extracellular to periplasm)
   Thiamin [extracellular space] <-> Thiamin [periplasm]
   Genes: WP_012765250.1 or WP_012765251.1

213. L-threonine transport via diffusion (extracellular to periplasm)
   L-Threonine [extracellular space] <-> L-Threonine [periplasm]
   Genes: WP_012765250.1 or WP_012765251.1

214. Trimethylamine N-oxide transport via diffusion (extracellular to periplasm)
   Trimethylamine N-oxide [extracellular space] <-> Trimethylamine N-oxide [periplasm]
   Genes: WP_012765250.1 or WP_012765251.1

215. Trimethylamine transport via diffusion (extracellular to periplasm)
   Trimethylamine [extracellular space] <-> Trimethylamine [periplasm]
   Genes: WP_012765250.1 or WP_012765251.1

216. Trehalose transport via diffusion (extracellular to periplasm)
   Trehalose [extracellular space] <-> Trehalose [periplasm]
   Genes: WP_012765250.1 or WP_012765251.1

217. L-tryptophan transport via diffusion (extracellular to periplasm)
   L-Tryptophan [extracellular space] <-> L-Tryptophan [periplasm]
   Genes: WP_012765250.1 or WP_012765251.1

218. Thiosulfate transport via diffusion (extracellular to periplasm)
   Thiosulfate [extracellular space] <-> Thiosulfate [periplasm]
   Genes: WP_012765250.1 or WP_012765251.1

219. Tetracycline transport via diffusion (extracellular to periplasm)
   Tetracycline [extracellular space] <-> Tetracycline [periplasm]
   Genes: WP_012765250.1 or WP_012765251.1

220. Tyramine transport via diffusion (extracellular to periplasm)
   Tyramine [extracellular space] <-> Tyramine [periplasm]
   Genes: WP_012765250.1 or WP_012765251.1

221. L-tyrosine transport via diffusion (extracellular to periplasm)
   L-Tyrosine [extracellular space] <-> L-Tyrosine [periplasm]
   Genes: WP_012765250.1 or WP_012765251.1

222. UDP-N-acetyl-D-glucosamine transport via diffusion (extracellular to periplasm)
   UDP-N-acetyl-D-glucosamine [extracellular space] <-> UDP-N-acetyl-D-glucosamine [periplasm]
   Genes: WP_012765250.1 or WP_012765251.1

223. UDP-N-acetyl-D-galactosamine transport via diffusion (extracellular to periplasm)
   UDP-N-acetyl-D-galactosamine [extracellular space] <-> UDP-N-acetyl-D-galactosamine [periplasm]
   Genes: WP_012765250.1 or WP_012765251.1

224. UDPgalactose transport via diffusion (extracellular to periplasm)
   UDPgalactose [extracellular space] <-> UDPgalactose [periplasm]
   Genes: WP_012765250.1 or WP_012765251.1

225. UDP-D-glucuronate transport via diffusion (extracellular to periplasm)
   UDP-D-glucuronate [extracellular space] <-> UDP-D-glucuronate [periplasm]
   Genes: WP_012765250.1 or WP_012765251.1

226. UDPglucose transport via diffusion (extracellular to periplasm)
   UDPglucose [extracellular space] <-> UDPglucose [periplasm]
   Genes: WP_012765250.1 or WP_012765251.1

227. UMP transport via diffusion (extracellular to periplasm)
   UMP [extracellular space] <-> UMP [periplasm]
   Genes: WP_012765250.1 or WP_012765251.1

228. Uracil transport via diffusion (extracellular to periplasm)
   Uracil [extracellular space] <-> Uracil [periplasm]
   Genes: WP_012765250.1 or WP_012765251.1

229. Urea transport via diffusion (extracellular to periplasm)
   Urea [extracellular space] <-> Urea [periplasm]
   Genes: WP_012765250.1 or WP_012765251.1

230. L-valine transport via diffusion (extracellular to periplasm)
   L-Valine [extracellular space] <-> L-Valine [periplasm]
   Genes: WP_012765250.1 or WP_012765251.1

231. Xanthine transport via diffusion (extracellular to periplasm)
   Xanthine [extracellular space] <-> Xanthine [periplasm]
   Genes: WP_012765250.1 or WP_012765251.1

232. XMP transport via diffusion (extracellular to periplasm)
   Xanthosine 5'-phosphate [extracellular space] <-> Xanthosine 5'-phosphate [periplasm]
   Genes: WP_012765250.1 or WP_012765251.1

233. Xanthosine transport via diffusion (extracellular to periplasm)
   Xanthosine [extracellular space] <-> Xanthosine [periplasm]
   Genes: WP_012765250.1 or WP_012765251.1

234. D-xylose transport via diffusion (extracellular to periplasm)
   D-Xylose [extracellular space] <-> D-Xylose [periplasm]
   Genes: WP_012765250.1 or WP_012765251.1

235. Zinc (Zn+2) transport via diffusion (extracellular to periplasm)
   Zinc [extracellular space] <-> Zinc [periplasm]
   Genes: WP_012765250.1 or WP_012765251.1

Subsystem: Transport, Outer Membrane Porin